One subsystem of EMBL GEMs Acholeplasma oculi, a genome-scale metabolic model of Acholeplasma oculi: 5 reactions and 5 genes.
The model file names no subsystems; reactions are grouped by the subsystem or pathway that their identifiers have in BiGG, VMH, KEGG or MetaCyc, so a group may be only a fragment of its pathway.

- ATP [cytosol] + H2O [cytosol] + Calcium [extracellular space] → ADP [cytosol] + Calcium [cytosol] + H+ [cytosol] + Phosphate [cytosol]. Calcium transport via ABC system (EC 3.6.3.8), encoded by WP_045749454.1.
- 4 H+ [cytosol] + 0.5 O2 [cytosol] + Ubiquinol-8 [cytosol] → H2O [cytosol] + Ubiquinone-8 [cytosol] + 4 H+ [periplasm]. Cytochrome oxidase bo3 (ubiquinol-8: 4 protons) (periplasm), no gene assigned.
- 4 H+ [cytosol] + NADH [cytosol] + Ubiquinone-8 [cytosol] → NAD+ [cytosol] + Ubiquinol-8 [cytosol] + 3 H+ [periplasm]. NADH dehydrogenase (ubiquinone-8 & 3 protons) (periplasm) (EC 1.6.5.3), no gene assigned.
- FADH2 + Ubiquinone-8 → FAD + Ubiquinol-8 in the cytosol. Succinate dehyrdogenase, no gene assigned.
- H+ + NADPH + Oxidized thioredoxin → NADP+ + Reduced thioredoxin in the cytosol. Thioredoxin reductase (NADPH) (EC 1.8.1.9), encoded by WP_045748723.1 or WP_045749202.1 or WP_045749460.1 or WP_045749823.1.

Subsystem: Oxidative Phosphorylation